Organism: Streptomyces olivochromogenes. Proteins placed by automatic annotation (unreviewed entries).

Sub-pathway: UMP from uracil
Step 1 of 1: uracil phosphoribosyltransferase (EC 2.4.2.9). Genes: upp (SO3561_05814, A0A250VJP3)
  UMP + diphosphate = 5-phospho-alpha-D-ribose 1-diphosphate + uracil [RHEA:13017]

Pathway: UMP biosynthesis via salvage pathway (pyrimidine metabolism) in Streptomyces olivochromogenes.
